Ascorbate and aldarate metabolism - Pectobacterium wasabiae
KEGG pathway pws00053
Organism: Pectobacterium wasabiae (Prokaryotes > Bacteria > Enterobacteria > Pectobacterium)
The steps and any description are KEGG's general ones. This genome's genes are matched to them by orthology.
Class: Metabolism > Carbohydrate metabolism

Ascorbate degradation, ascorbate => D-xylulose-5P (module M00550, partly present):
1. Ascorbate => L-Ascorbate 6-phosphate. Protein N(pi)-phospho-L-histidine + Ascorbate <=> Protein histidine + L-Ascorbate 6-phosphate (R07671, EC 2.7.1.194). Catalysed by ascorbate PTS system EIIA or EIIAB component: cmtB (A7983_11255); ascorbate PTS system EIIB component: A7983_11260; ascorbate PTS system EIIC component: A7983_11265.
2. L-Ascorbate 6-phosphate => 3-Dehydro-L-gulonate 6-phosphate. Reaction R07677. No gene is listed for this step.
3. 3-Dehydro-L-gulonate 6-phosphate => L-Xylulose 5-phosphate. 3-Dehydro-L-gulonate 6-phosphate + H+ <=> L-Xylulose 5-phosphate + CO2 (R07125, EC 4.1.1.85). Catalysed by 3-dehydro-L-gulonate-6-phosphate decarboxylase: sgbH (A7983_04520).
4. L-Xylulose 5-phosphate => L-Ribulose 5-phosphate. L-Ribulose 5-phosphate <=> L-Xylulose 5-phosphate (R03244, EC 5.1.3.22). Catalysed by L-ribulose-5-phosphate 3-epimerase: A7983_04525.
5. L-Ribulose 5-phosphate <=> D-Xylulose 5-phosphate (R05850, EC 5.1.3.4). Catalysed by L-ribulose-5-phosphate 4-epimerase: A7983_20540, A7983_04530.

Further reactions:
  UDP-glucose => UDP-glucuronate. UDP-glucose + H2O + 2 NAD+ <=> UDP-glucuronate + 2 NADH + 2 H+ (R00286, EC 1.1.1.22). Catalysed by UDPglucose 6-dehydrogenase: A7983_01560.
  L-Gulonate <=> L-Gulono-1,4-lactone. L-Gulono-1,4-lactone + H2O <=> L-Gulonate (R02933, EC 3.1.1.17). Catalysed by gluconolactonase: A7983_04495.
  D-Glucarate <=> 5-Dehydro-4-deoxy-D-glucarate. D-Glucarate <=> 5-Dehydro-4-deoxy-D-glucarate + H2O (R02752, EC 4.2.1.40). Catalysed by glucarate dehydratase: A7983_02875.
  5-Dehydro-4-deoxy-D-glucarate <=> 2-Hydroxy-3-oxopropanoate + Pyruvate. 5-Dehydro-4-deoxy-D-glucarate <=> Pyruvate + 2-Hydroxy-3-oxopropanoate (R02754, EC 4.1.2.20). Catalysed by 2-dehydro-3-deoxyglucarate aldolase: A7983_02870.
  2-Hydroxy-3-oxopropanoate + Pyruvate <=> 2-Dehydro-3-deoxy-D-glucarate (R03277, EC 4.1.2.20). Catalysed by 2-dehydro-3-deoxyglucarate aldolase: A7983_02870.
  D-Glucarate <=> 2-Dehydro-3-deoxy-D-glucarate. D-Glucarate <=> 2-Dehydro-3-deoxy-D-glucarate + H2O (R08056, EC 4.2.1.40). Catalysed by glucarate dehydratase: A7983_02875.
  L-Galactonate => D-Tagaturonate. L-Galactonate + NAD+ <=> D-Tagaturonate + NADH + H+ (R12146, EC 1.1.1.414). Catalysed by L-galactonate 5-dehydrogenase: A7983_07110.
  3-Dehydro-L-gulonate <=> (4R,5S)-4,5,6-Trihydroxy-2,3-dioxohexanoate. 3-Dehydro-L-gulonate + NAD+ <=> (4R,5S)-4,5,6-Trihydroxy-2,3-dioxohexanoate + NADH + H+ (R02637, EC 1.1.1.130). Catalysed by 3-dehydro-L-gulonate 2-dehydrogenase: A7983_04500, A7983_12495, A7983_12510.
  3-Dehydro-L-gulonate <=> (4R,5S)-4,5,6-Trihydroxy-2,3-dioxohexanoate. 3-Dehydro-L-gulonate + NADP+ <=> (4R,5S)-4,5,6-Trihydroxy-2,3-dioxohexanoate + NADPH + H+ (R02639, EC 1.1.1.130). Catalysed by 3-dehydro-L-gulonate 2-dehydrogenase: A7983_04500, A7983_12495, A7983_12510.
  D-Galactarate <=> 5-Dehydro-4-deoxy-D-glucarate. D-Galactarate <=> 5-Dehydro-4-deoxy-D-glucarate + H2O (R05608, EC 4.2.1.42). Catalysed by galactarate dehydratase: A7983_02890; L-talarate/galactarate dehydratase: A7983_13740.
  3-Dehydro-L-gulonate => 3-Dehydro-L-gulonate 6-phosphate. 3-Dehydro-L-gulonate + ATP <=> 3-Dehydro-L-gulonate 6-phosphate + ADP (R07127, EC 2.7.1.53). Catalysed by L-xylulokinase: A7983_04515.
